MapMan bin: Coenzyme metabolism > NAD/NADP biosynthesis > nicotinamide/nicotinate mononucleotide adenylyltransferase
Species: Lolium perenne
Database: MapMan bin assignment (PLAZA 5.0)
Identifier: 7.9.3
Parent bin: Coenzyme metabolism > NAD/NADP biosynthesis

Genes assigned to this bin (1):
- V3.Lp_chr7_0.1G3658
